Starch and sucrose metabolism in Pasteurella canis
Subsystem of 753.27 (emmamglass/PATHGENN), a genome-scale metabolic model of Pasteurella canis. It holds 15 reactions and 18 genes.
The model file names no subsystems; reactions are grouped by the subsystem or pathway that their identifiers have in BiGG, VMH, KEGG or MetaCyc, so a group may be only a fragment of its pathway.
Identifiers like pmp:Pmu_13240 are KEGG genes, often of other species, which seem to stand in for this genome's matching genes.

1. rxn11965, EC 2.7.1.69
   TRHL + Protein N-pros-phosphohistidine <-> Trehalose 6-phosphate + Protein histidine  (cytosol)
   Genes: pdag:4362423_00570 or pmp:Pmu_13240

2. Alpha,Alpha-Trehalose-6-Phosphate Phosphoglucohydrolase, EC 3.2.1.122
   H2O + Trehalose 6-phosphate <-> ALPHA-D-GLUCOSE + 6-O-phosphonato-alpha-D-glucopyranose  (cytosol)
   Genes: pdag:4362423_01365

3. R06088, EC 3.2.1.20, 3.2.1.26, 3.2.1.48
   Sucrose + H2O <-> FRUCTOSE + ALPHA-D-GLUCOSE  (cytosol)
   Genes: pdag:4362423_01999 or kpj:N559_3834 or laci:CW733_16145

4. maltose glucohydrolase, EC 3.2.1.20
   H2O + Maltose <-> 2 ALPHA-D-GLUCOSE  (cytosol)
   Genes: laci:CW733_16145

5. Hexokinase, EC 2.7.1.1, 2.7.1.4
   ATP + FRUCTOSE <-> ADP + H+ + 6-O-phosphonato-beta-D-fructofuranose  (cytosol)
   Genes: gle:CJD39_11375 or pdag:4362423_01914

6. Protein-N(pai)-phosphohistidine:sugar N(pai)-phosphotransferase, EC 2.7.1.69
   Maltose + Protein N-pros-phosphohistidine <-> maltose-6-phosphate + Protein histidine  (cytosol)
   Genes: pdag:4362423_00570

7. R06212, EC 2.7.1.69
   Sucrose + Protein N-pros-phosphohistidine <-> 6-Phosphosucrose + Protein histidine  (cytosol)
   Genes: pmu:PM1846

8. Beta-Fructofuranosidase, EC 3.2.1.26
   6-Phosphosucrose + H2O <-> D-glucose-6-phosphate + D-Fructose  (cytosol)
   Genes: pdag:4362423_01999 or kpj:N559_3834

9. Sucrose-Phosphatase, EC 3.1.3.24
   H2O + 6-Phosphosucrose -> Phosphate + Sucrose  (cytosol)
   Genes: nhl:Nhal_2558

10. beta-D-Glucose 1-phosphate 1,6-phosphomutase, EC 5.4.2.6
   beta-D-Glucose 1-phosphate <-> beta-D-Glucose 6-phosphate  (cytosol)
   Genes: sus:Acid_6358

11. Adenosine Diphosphate Glucose Pyrophosphorylase, EC 2.7.7.27
   ATP + Glucose-1-phosphate -> ADPglucose + PPi  (cytosol)
   Genes: pdag:4362423_00819

12. 1,4-alpha-D-Glucan:orthophosphate alpha-D-glucosyltransferase, EC 2.4.1.1
   Amylose + Glucose-1-phosphate <-> Starch + Phosphate  (cytosol)
   Genes: pmv:PMCN06_0570 or pdag:4362423_00817 or pdag:4362423_00820

13. D-Glucoside glucohydrolase, EC 3.2.1.21
   D-Glucoside + H2O <-> ROH + D-Glucose  (cytosol)
   Genes: noa:BKM31_32915 or now:GBF35_11770

14. Cellobiose Glucohydrolase, EC 3.2.1.21
   CELB + H2O <-> 2 beta-D-Glucose  (cytosol)
   Genes: noa:BKM31_32915 or now:GBF35_11770

15. UDP glucuronic epimerase, EC 5.1.3.6
   UDPglucuronate <-> UDPgalacturonate  (cytosol)
   Genes: deo:CAY53_10930